Organism: Rattus norvegicus (translated from human by orthology)
Evidence: text mining, prediction, high-throughput screens or automatic expansion of pathway diagrams; not curated as such by hand

Text-mined or predicted regulation:
1. Transcription factors without a cited paper, each regulates transcription of [this gene product]: E2f4 [ARACNe-GTEx, PAZAR, DoRothEA confidence D]; Ets1, Fos, Foxa1, Tal1, Tfap2c [PAZAR, DoRothEA confidence D]; Yy1 [ENCODE-proximal]

Target: Gtf3c6
Identifier: B0K037